Arabidopsis thaliana (part 3 of 3)
==================================

CBMnc+CBMnc
  TAIR12_TAIR12_AT5G38990 (Mds1) [CAO7054448.1]
  TAIR12_TAIR12_AT4G00300 [CAO7045604.1]
  TAIR12_TAIR12_AT3G05990 (Llr3) [CAO7039843.1]
  TAIR12_TAIR12_AT5G59700 (AnJ) [CAO7057140.1]
  TAIR12_TAIR12_AT1G25570 (Llr1) [CAO7028665.1]
  TAIR12_TAIR12_AT5G39000 (Mds2) [CAO7054449.1]
  TAIR12_TAIR12_AT3G51550 (FeR) [CAO7044055.1]
CBMnc+CBMnc+CBMnc+CBMnc+GH10
  TAIR12_TAIR12_AT1G10050 (Xyn2) [CAO7026776.1]
CBMnc+CBMnc+CBMnc+GH10
  TAIR12_TAIR12_AT1G58370 (Xyn1) [CAO7031371.1]
CBMnc+GH10
  TAIR12_TAIR12_AT4G33840 [CAO7049805.1]
  TAIR12_TAIR12_AT4G33830 [CAO7049804.1]
  TAIR12_TAIR12_AT4G38650 [CAO7050383.1]
  TAIR12_TAIR12_AT4G33860 [CAO7049806.1]
CBMnc+GH13
  TAIR12_TAIR12_AT3G20440 (Emb2729) [CAO7041678.1]